Quorum sensing - Thiothrix lacustris
KEGG pathway tlc02024
Organism: Thiothrix lacustris (Prokaryotes > Bacteria > other Gammaproteobacteria > Thiothrix)
Genes are placed on KEGG's reference pathway by orthology. The organism may not use every step.
Class: Cellular Processes > Cellular community - prokaryotes

[Interactions and regulation (reference wiring, genes placed by orthology)]
RCF98_11900 [qseC] activates RCF98_09575 [kdpE] by phosphorylation.

[Genes]
hfq (RCF98_10960): RNA chaperone Hfq [K03666]
trpE (RCF98_01620): anthranilate synthase component I [K01657; EC 4.1.3.27]
RCF98_01625: aminodeoxychorismate/anthranilate synthase component II [K01658; EC 4.1.3.27]
aroG (RCF98_17250): 3-deoxy-7-phosphoheptulonate synthase AroG [K01626; EC 2.5.1.54]
RCF98_11900: ATP-binding protein [K07645; EC 2.7.13.3]
RCF98_09575: response regulator [K07667]
RCF98_05425: ABC transporter substrate-binding protein [K01999]
RCF98_15490: branched-chain amino acid ABC transporter substrate-binding protein [K01999]
RCF98_05420: branched-chain amino acid ABC transporter permease [K01997]
RCF98_15495: branched-chain amino acid ABC transporter permease [K01997]
RCF98_05415: branched-chain amino acid ABC transporter permease [K01998]
livM (RCF98_15500): high-affinity branched-chain amino acid ABC transporter permease LivM [K01998]
RCF98_05435: ABC transporter ATP-binding protein [K01995]
RCF98_15505: ABC transporter ATP-binding protein [K01995]
RCF98_05430: ABC transporter ATP-binding protein [K01996]
RCF98_15510: ABC transporter ATP-binding protein [K01996]
RCF98_06330: AMP-binding protein [K01897; EC 6.2.1.3]
ribD (RCF98_16050): bifunctional diaminohydroxyphosphoribosylaminopyrimidine deaminase/5-amino-6-(5-phosphoribosylamino)uracil reductase RibD [K11752; EC 3.5.4.26, 1.1.1.193]
RCF98_01190: peptide ABC transporter substrate-binding protein [K15580]
oppB (RCF98_01210): oligopeptide ABC transporter permease OppB [K15581]
RCF98_01215: ABC transporter permease subunit [K15582]
RCF98_01230: ABC transporter ATP-binding protein [K15583]
RCF98_01575: ATP-binding cassette domain-containing protein [K10823]
RCF98_06070: peptide-binding protein [K02035]
RCF98_06040: ABC transporter permease [K02033]
RCF98_06035: ABC transporter permease [K02034]
yidC (RCF98_08780): membrane protein insertase YidC [K03217]
RCF98_13195: S8 family serine peptidase [K14645; EC 3.4.21.-]
secE (RCF98_12260): preprotein translocase subunit SecE [K03073]
secG (RCF98_13500): preprotein translocase subunit SecG [K03075]
secY (RCF98_12425): preprotein translocase subunit SecY [K03076]
yajC (RCF98_16865): preprotein translocase subunit YajC [K03210]
secA (RCF98_12965): preprotein translocase subunit SecA [K03070; EC 7.4.2.8]
ftsY (RCF98_06015): signal recognition particle-docking protein FtsY [K03110]
secB (RCF98_10285): protein-export chaperone SecB [K03071]
ffh (RCF98_13005): signal recognition particle protein [K03106; EC 3.6.5.4]
